Pathway: Cysteine and methionine metabolism - Dyadobacter chenwenxiniae
KEGG pathway dcn00270
Organism: Dyadobacter chenwenxiniae (Prokaryotes > Bacteria > Bacteroidota > Dyadobacter)
Projected from a reference pathway through KEGG orthologs, so not all of it need apply to this organism.
Class: Metabolism > Amino acid metabolism

Cysteine and methionine are sulfur-containing amino acids. Cysteine is synthesized from serine through different pathways in different organism groups. In bacteria and plants, cysteine is converted from serine (via acetylserine) by transfer of hydrogen sulfide. In animals, methionine-derived homocysteine is used as sulfur source and its condensation product with serine (cystathionine) is converted to cysteine. Cysteine is metabolized to pyruvate in multiple routes. Methionine is an essential amino acid, which animals cannot synthesize. In bacteria and plants, methionine is synthesized from aspartate. S-Adenosylmethionine (SAM), synthesized from methionine and ATP, is a methyl group donor in many important transfer reactions including DNA methylation for regulation of gene expression. SAM may also be used to regenerate methionine in the methionine salvage pathway.

Cysteine biosynthesis, serine => cysteine (module M00021, complete in this genome)
(1) L-Serine <=> O-Acetyl-L-serine. L-Serine + Acetyl-CoA <=> O-Acetyl-L-serine + CoA (R00586, EC 2.3.1.30). Catalysed by serine O-acetyltransferase: MUK70_02420, MUK70_04875.
(2) O-Acetyl-L-serine + Hydrogen sulfide => L-Cysteine. O-Acetyl-L-serine + Hydrogen sulfide <=> L-Cysteine + Acetate (R00897, EC 2.5.1.47). Catalysed by cysteine synthase: MUK70_02995.

Methionine biosynthesis, aspartate => homoserine => methionine (module M00017, partly present)
(1) L-Aspartate => 4-Phospho-L-aspartate. ATP + L-Aspartate <=> ADP + 4-Phospho-L-aspartate (R00480, EC 2.7.2.4). Catalysed by aspartate kinase: MUK70_23305; bifunctional aspartokinase / homoserine dehydrogenase 1: thrA (MUK70_27155).
(2) 4-Phospho-L-aspartate => L-Aspartate 4-semialdehyde. L-Aspartate 4-semialdehyde + Orthophosphate + NADP+ <=> 4-Phospho-L-aspartate + NADPH + H+ (R02291, EC 1.2.1.11). Catalysed by aspartate-semialdehyde dehydrogenase: MUK70_23925.
(3) L-Aspartate 4-semialdehyde <=> L-Homoserine. L-Homoserine + NAD+ <=> L-Aspartate 4-semialdehyde + NADH + H+ (R01773, EC 1.1.1.3). Catalysed by bifunctional aspartokinase / homoserine dehydrogenase 1: thrA. Alternatively: L-Homoserine + NADP+ <=> L-Aspartate 4-semialdehyde + NADPH + H+ (R01775, EC 1.1.1.3). Catalysed by bifunctional aspartokinase / homoserine dehydrogenase 1: thrA.
(4) L-Homoserine <=> O-Succinyl-L-homoserine. Succinyl-CoA + L-Homoserine <=> CoA + O-Succinyl-L-homoserine (R01777, EC 2.3.1.46). Catalysed by homoserine O-acetyltransferase/O-succinyltransferase: metX (MUK70_29640).
(5) O-Succinyl-L-homoserine => L-Cystathionine. Reaction R03260. No gene is listed for this step.
(6) From the product of step 3: L-Homoserine => O-Phospho-L-homoserine. ATP + L-Homoserine <=> ADP + O-Phospho-L-homoserine (R01771, EC 2.7.1.39). Catalysed by homoserine kinase: MUK70_27160.
(7) O-Phospho-L-homoserine => L-Cystathionine. Reaction R13363. No gene is listed for this step.
(8) L-Cystathionine => L-Homocysteine. L-Cystathionine + H2O <=> L-Homocysteine + Ammonia + Pyruvate (R01286, EC 4.4.1.13). Catalysed by cysteine-S-conjugate beta-lyase: MUK70_22645.
(9) L-Homocysteine => L-Methionine. 5-Methyltetrahydrofolate + L-Homocysteine <=> Tetrahydrofolate + L-Methionine (R00946, EC 2.1.1.13). Catalysed by 5-methyltetrahydrofolate--homocysteine methyltransferase: metH (MUK70_28940). Alternatively: 5-Methyltetrahydropteroyltri-L-glutamate + L-Homocysteine <=> Tetrahydropteroyltri-L-glutamate + L-Methionine (R04405, EC 2.1.1.14). Catalysed by 5-methyltetrahydropteroyltriglutamate--homocysteine methyltransferase: metE (MUK70_28885).

Methionine degradation (module M00035, partly present)
(1) L-Methionine => S-Adenosyl-L-methionine. Orthophosphate + Diphosphate + S-Adenosyl-L-methionine <=> ATP + L-Methionine + H2O (R00177, EC 2.5.1.6). Catalysed by S-adenosylmethionine synthetase: metK (MUK70_26885).
(2) S-Adenosyl-L-methionine => S-Adenosyl-L-homocysteine. S-Adenosyl-L-methionine + DNA cytosine <=> S-Adenosyl-L-homocysteine + 5-Methylcytosine in DNA (R04858, EC 2.1.1.37). Catalysed by DNA (cytosine-5)-methyltransferase 1: MUK70_19215.
(3) S-Adenosyl-L-homocysteine => L-Homocysteine. S-Adenosyl-L-homocysteine + H2O <=> Adenosine + L-Homocysteine (R00192, EC 3.13.2.1). Catalysed by adenosylhomocysteinase: ahcY (MUK70_19555).
(4) L-Serine + L-Homocysteine => L-Cystathionine. Reaction R01290. No gene is listed for this step.

Further reactions
5'-Methylthioadenosine => 5-Methylthio-D-ribose. 5'-Methylthioadenosine + H2O <=> Adenine + 5-Methylthio-D-ribose (R01401, EC 3.2.2.9). Catalysed by adenosylhomocysteine nucleosidase: MUK70_14970.
5'-Methylthioadenosine => S-Methyl-5-thio-D-ribose 1-phosphate. 5'-Methylthioadenosine + Orthophosphate <=> Adenine + S-Methyl-5-thio-D-ribose 1-phosphate (R01402, EC 2.4.2.28). Catalysed by purine-nucleoside/S-methyl-5'-thioadenosine phosphorylase / adenosine deaminase: pgeF (MUK70_17790).
S-Adenosyl-L-homocysteine => S-Ribosyl-L-homocysteine. S-Adenosyl-L-homocysteine + H2O <=> S-Ribosyl-L-homocysteine + Adenine (R00194, EC 3.2.2.9). Catalysed by adenosylhomocysteine nucleosidase: MUK70_14970.
Methanethiol => L-Methionine. O-Acetyl-L-homoserine + Methanethiol <=> L-Methionine + Acetate (R00651, EC 2.5.1.49). Catalysed by O-acetylhomoserine (thiol)-lyase: MUK70_07455.
L-Homoserine => O-Acetyl-L-homoserine. Acetyl-CoA + L-Homoserine <=> CoA + O-Acetyl-L-homoserine (R01776, EC 2.3.1.31). Catalysed by homoserine O-acetyltransferase/O-succinyltransferase: metX.
O-Acetyl-L-homoserine => L-Homocysteine. O-Acetyl-L-homoserine + Hydrogen sulfide <=> L-Homocysteine + Acetate (R01287, EC 2.5.1.49). Catalysed by O-acetylhomoserine (thiol)-lyase: MUK70_07455.
O-Acetyl-L-homoserine => L-Homocysteine. O-Acetyl-L-homoserine + Thiosulfate + Thioredoxin + H+ <=> L-Homocysteine + Sulfite + Thioredoxin disulfide + Acetate (R02026). Catalysed by O-acetylhomoserine (thiol)-lyase: MUK70_07455.
2-Oxobutanoate <=> (S)-2-Aminobutanoate. (S)-2-Aminobutanoate + 2-Oxoglutarate <=> 2-Oxobutanoate + L-Glutamate (R10991, EC 2.6.1.42). Catalysed by branched-chain amino acid aminotransferase: MUK70_26430.
O-Succinyl-L-homoserine => L-Homocysteine. O-Succinyl-L-homoserine + Hydrogen sulfide <=> L-Homocysteine + Succinate (R01288, EC 2.5.1.-). Catalysed by O-succinylhomoserine sulfhydrylase: MUK70_29950.
L-Cysteine <=> Pyruvate. L-Cysteine + H2O <=> Hydrogen sulfide + Pyruvate + Ammonia (R00782, EC 4.4.1.13, 4.4.1.28). Catalysed by cysteine-S-conjugate beta-lyase: MUK70_22645; L-cysteine desulfidase: MUK70_02995.
3-Sulfino-L-alanine => 3-Sulfinylpyruvate. 3-Sulfino-L-alanine + 2-Oxoglutarate <=> 3-Sulfinylpyruvate + L-Glutamate (R02619, EC 2.6.1.1). Catalysed by aspartate aminotransferase: MUK70_23960.
Mercaptopyruvate => Pyruvate. Mercaptopyruvate + Thioredoxin <=> Hydrogen sulfide + Pyruvate + Thioredoxin disulfide (R03105, EC 2.8.1.2). Catalysed by thiosulfate/3-mercaptopyruvate sulfurtransferase: MUK70_09150.
L-Cysteine <=> Mercaptopyruvate. L-Cysteine + 2-Oxoglutarate <=> Mercaptopyruvate + Glutamate (R00896, EC 2.6.1.1). Catalysed by aspartate aminotransferase: MUK70_23960.
L-Cysteate <=> 3-Sulfopyruvate. L-Cysteate + 2-Oxoglutarate <=> 3-Sulfopyruvate + L-Glutamate (R02433, EC 2.6.1.1). Catalysed by aspartate aminotransferase: MUK70_23960.
L-Cysteine <=> D-Cysteine (R00903, EC 5.1.1.10). Catalysed by amino-acid racemase: MUK70_06315.
L-Cystine => Thiocysteine. L-Cystine + H2O <=> Pyruvate + Ammonia + Thiocysteine (R02408, EC 4.4.1.13). Catalysed by cysteine-S-conjugate beta-lyase: MUK70_22645.
L-Serine => Dehydroalanine. L-Serine <=> Dehydroalanine + H2O (R00590, EC 4.3.1.17). Catalysed by L-serine dehydratase: MUK70_30535.
O-Phospho-L-serine <=> 3-Phosphonooxypyruvate. O-Phospho-L-serine + 2-Oxoglutarate <=> 3-Phosphonooxypyruvate + L-Glutamate (R04173, EC 2.6.1.52). Catalysed by phosphoserine aminotransferase: MUK70_18390.
3-Phosphonooxypyruvate <=> 3-Phospho-D-glycerate. 3-Phospho-D-glycerate + NAD+ <=> 3-Phosphonooxypyruvate + NADH + H+ (R01513, EC 1.1.1.95). Catalysed by D-3-phosphoglycerate dehydrogenase / 2-oxoglutarate reductase: MUK70_08855, serA (MUK70_18395).
O-Phospho-L-serine => L-Cysteine. O-Phospho-L-serine + Hydrogen sulfide <=> L-Cysteine + Orthophosphate (R07274, EC 2.5.1.47). Catalysed by cysteine synthase: MUK70_02995.
O-Acetyl-L-serine => S-Sulfo-L-cysteine. O-Acetyl-L-serine + Thiosulfate <=> S-Sulfo-L-cysteine + Acetate (R03132, EC 2.5.1.144). Catalysed by S-sulfo-L-cysteine synthase (O-acetyl-L-serine-dependent): cysM (MUK70_26690).
L-Methionine S-oxide => L-Methionine. L-Methionine + Thioredoxin disulfide + H2O <=> L-Methionine S-oxide + Thioredoxin (R02025, EC 1.8.4.14). Catalysed by L-methionine (R)-S-oxide reductase: MUK70_24215.
(2R)-3-Sulfolactate <=> 3-Sulfopyruvate. (2R)-3-Sulfolactate + NAD+ <=> 3-Sulfopyruvate + NADH + H+ (R07136, EC 1.1.1.37). Catalysed by malate dehydrogenase: mdh (MUK70_19830).

Modules complete in this genome
Cysteine biosynthesis, serine => cysteine (M00021)
